3,4-dihydroxybenzoate biosynthesis in Tritonibacter horizontis

Class: Aromatic compound metabolism. Proteins placed by automatic annotation (unreviewed entries).

Sub-pathway: 3,4-dihydroxybenzoate from 3-dehydroquinate
Step 2 of 2: 3-dehydroshikimate dehydratase (EC 4.2.1.118). Genes: lly (TRIHO_26140, A0A132BX61)
  3-dehydroshikimate = 3,4-dihydroxybenzoate + H2O [RHEA:24848]
